Pathway: Glycosylphosphatidylinositol (GPI)-anchor biosynthesis - Schizosaccharomyces pombe (fission yeast)
KEGG pathway spo00563
Organism: Schizosaccharomyces pombe (fission yeast) (Eukaryotes > Fungi > Ascomycetes > Schizosaccharomycetes)
Derived from the reference map by orthology, which does not show that the pathway is active here.
Class: Metabolism > Glycan biosynthesis and metabolism

Cell surface proteins can be attached to the cell membrane via the glycolipid structure called glycosylphosphatidylinositol (GPI) anchor. Hundreds of GPI-anchored proteins have been identified in many eukaryotes ranging from protozoa and fungi to mammals. All protein-linked GPI anchors share a common core structure, characterized by the substructure Man (a1-4) GlcN (a1-6) myo-inositol-1P-lipid. Biosynthesis of GPI anchors proceeds in three stages: (i) preassembly of a GPI precursor in the ER membrane, (ii) attachment of the GPI to the C-terminus of a newly synthesized protein in the lumen of the ER, and (iii) lipid remodeling and/or carbohydrate side-chain modifications in the ER and the Golgi. Defects of GPI anchor biosynthesis gene result in a genetic disorder, paroxysmal nocturnal hemoglobinuria.

[GPI-anchor biosynthesis, core oligosaccharide (module M00065, partly present)]
1) 1-Phosphatidyl-D-myo-inositol => (GlcNAc)1 (Ino-P)1. UDP-N-acetyl-D-glucosamine + 1-Phosphatidyl-D-myo-inositol <=> UDP + G00143 (R05916, EC 2.4.1.198). Catalysed by phosphatidylinositol N-acetylglucosaminyltransferase subunit A: gpi3 (2540986); phosphatidylinositol N-acetylglucosaminyltransferase subunit H: gpi15 (2540532); phosphatidylinositol N-acetylglucosaminyltransferase subunit C: gpi2 (2539262); phosphatidylinositol N-acetylglucosaminyltransferase subunit Q: gpi1 (2540323); phosphatidylinositol N-acetylglucosaminyltransferase subunit P: mug84 (2541722); dolichol phosphate-mannose biosynthesis regulatory protein: dpm2 (2540708).
2) (GlcNAc)1 (Ino-P)1 => (GlcN)1 (Ino-P)1. G00143 + H2O <=> G00144 + Acetate (R05917, EC 3.5.1.89). Catalysed by N-acetylglucosaminylphosphatidylinositol deacetylase: gpi12 (2543490).
3) (GlcN)1 (Ino-P)1 => (GlcN)1 (Ino(acyl)-P)1. G00144 + Palmitoyl-CoA <=> G00145 + CoA (R05918, EC 2.3.-.-). Catalysed by glucosaminylphosphatidylinositol acyltransferase: gwt1 (2542825).
4) (GlcN)1 (Ino(acyl)-P)1 => (GlcN)1 (Ino(acyl)-P)1 (Man)1. Dolichyl phosphate D-mannose + G00145 <=> Dolichyl phosphate + G00146 (R05919, EC 2.4.1.-). Catalysed by GPI mannosyltransferase 1 subunit M: gpi14 (2540126).
5) (GlcN)1 (Ino(acyl)-P)1 (Man)1 <=> (GlcN)1 (Ino(acyl)-P)1 (Man)2. G00146 + Dolichyl phosphate D-mannose <=> G13128 + Dolichyl phosphate (R12350, EC 2.4.1.-). Catalysed by GPI mannosyltransferase 2: gpi18 (2542588).
6) (GlcN)1 (Ino(acyl)-P)1 (Man)2 <=> (GlcN)1 (Ino(acyl)-P)1 (Man)2 (EtN)1 (P)1. G13128 + Phosphatidylethanolamine <=> G00148 + 1,2-Diacyl-sn-glycerol (R12351, EC 2.7.-.-). Catalysed by GPI ethanolamine phosphate transferase 1: its8 (2541199).
7) (GlcN)1 (Ino(acyl)-P)1 (Man)2 (EtN)1 (P)1 => (GlcN)1 (Ino(acyl)-P)1 (Man)3 (EtN)1 (P)1. Dolichyl phosphate D-mannose + G00148 <=> Dolichyl phosphate + G00149 (R05922, EC 2.4.1.-). Catalysed by GPI mannosyltransferase 3: gpi10 (2539152).
8) (GlcN)1 (Ino(acyl)-P)1 (Man)3 (EtN)1 (P)1 => (GlcN)1 (Ino(acyl)-P)1 (Man)3 (EtN)2 (P)2. Phosphatidylethanolamine + G00149 <=> 1,2-Diacyl-sn-glycerol + G13044 (R08107, EC 2.7.-.-). Catalysed by GPI ethanolamine phosphate transferase 3 subunit O: gpi13 (2540594).
9) (GlcN)1 (Ino(acyl)-P)1 (Man)3 (EtN)2 (P)2 => (GlcN)1 (Ino(acyl)-P)1 (Man)3 (EtN)3 (P)3. Phosphatidylethanolamine + G13044 <=> 1,2-Diacyl-sn-glycerol + G13152 (R12702, EC 2.7.-.-). Catalysed by ethanolamine phosphate transferase 2 subunit G: gpi7 (2542835).

[GPI-anchor remodeling (module M00983, partly present)]
1) C22970 => C22971. C22970 + H2O <=> C22971 + Hexadecanoic acid (R13398, EC 3.-.-.-). Catalysed by GPI inositol-deacylase: bst1 (2542981).
2) C22971 => C22963. C22971 + H2O <=> C22963 + Ethanolamine phosphate (R13399, EC 3.1.-.-). Catalysed by ethanolamine phosphate phosphodiesterase: SPOM_SPAC630.12 (2543429).
3) C22963 => C22964. C22963 + H2O <=> C22964 + Unsaturated fatty acid (R13394, EC 3.1.1.-). Catalysed by post-GPI attachment to proteins factor 3: pga3 (2543664).
4) C22964 => C22965. Reaction R13396. No gene is listed for this step.

[Further reactions]
- Dolichyl phosphate D-mannose + (GlcN)1 (Ino(acyl)-P)1 (Man)3 (EtN)1 (P)1 => (GlcN)1 (Ino(acyl)-P)1 (Man)4 (EtN)1 (P)1. Dolichyl phosphate D-mannose + G00149 <=> Dolichyl phosphate + G00140 (R07129, EC 2.4.1.-). Catalysed by GPI mannosyltransferase 4: smp3 (2542832).
- (GlcN)1 (Ino(acyl)-P)1 (Man)4 (EtN)1 (P)1 + Phosphatidylethanolamine => (GlcN)1 (Ino(acyl)-P)1 (Man)4 (EtN)2 (P)2. Phosphatidylethanolamine + G00140 <=> 1,2-Diacyl-sn-glycerol + G00141 (R05923, EC 2.7.-.-). Catalysed by GPI ethanolamine phosphate transferase 3 subunit O: gpi13.
- (GlcN)1 (Ino(acyl)-P)1 (Man)4 (EtN)2 (P)2 + Phosphatidylethanolamine => (GlcN)1 (Ino(acyl)-P)1 (Man)4 (EtN)3 (P)3. Phosphatidylethanolamine + G00141 <=> 1,2-Diacyl-sn-glycerol + G00151 (R05924, EC 2.7.-.-). Catalysed by ethanolamine phosphate transferase 2 subunit G: gpi7.
- C22972 => Hexadecanoic acid + C22966. C22972 + H2O <=> C22966 + Hexadecanoic acid (R12687, EC 3.-.-.-). Catalysed by GPI inositol-deacylase: bst1.

[Other genes on the map]
- gaa1 (2543268): putative GPI-anchor transamidase complex subunit Gaa1 [K05289]
- gpi8 (2539272): pig-K [K05290]
- gpi16 (2539759): putative pig-T family GPI synthesis protein [K05292]
- gab1 (3361539): putative Pig-U family GPI transamidase subunit [K05293]

[Compounds on the reference map, across all species]
Palmitoyl-CoA; Ethanolamine phosphate; Phosphatidylethanolamine; 1-Phosphatidyl-D-myo-inositol; (GlcNAc)1 (Ino-P)1; (GlcN)1 (Ino-P)1; (GlcN)1 (Ino(acyl)-P)1; (GlcN)1 (Ino(acyl)-P)1 (Man)1; (GlcN)1 (Ino(acyl)-P)1 (Man)2 (EtN)1 (P)1; (GlcN)1 (Ino(acyl)-P)1 (Man)3 (EtN)1 (P)1; UDP-N-acetyl-D-glucosamine; Dolichyl phosphate D-mannose; 6-(alpha-D-glucosaminyl)-1D-myo-inositol; (GlcN)1 (Ino(acyl)-P)1 (Man)3 (EtN)2 (P)2; (GlcN)1 (Man)3 (EtN)2 (P)2 (protein)1 (Ino-P)1; (GlcN)1 (Ino(acyl)-P)1 (Man)2; (GlcN)1 (Ino(acyl)-P)1 (Man)3 (EtN)3 (P)3 (protein)1; (GlcN)1 (Man)3 (EtN)3 (P)3 (protein)1 (Ino-P)1; (GlcN)1 (Ino(acyl)-P)1 (Man)3 (EtN)3 (P)3

[Related pathways]
- N-Glycan biosynthesis; Glycerophospholipid metabolism

[References]
- Eisenhaber B et al. Enzymes and auxiliary factors for GPI lipid anchor biosynthesis and post-translational transfer to proteins. Bioessays 25:367-85 (2003) doi:10.1002/bies.10254
- Kinoshita T and Inoue N. Dissecting and manipulating the pathway for glycosylphos-phatidylinositol-anchor biosynthesis. Curr Opin Chem Biol 4:632-8 (2000) doi:10.1016/S1367-5931(00)00151-4
- Fankhauser C et al. Structures of glycosylphosphatidylinositol membrane anchors from Saccharomyces cerevisiae. J Biol Chem 268:26365-74 (1993) PMID:8253761
- Murakami Y et al. PIG-W is critical for inositol acylation but not for flipping of glycosylphosphatidylinositol-anchor. Mol Biol Cell 14:4285-95 (2003) doi:10.1091/mbc.E03-03-0193
- Benachour A et al. Deletion of GPI7, a yeast gene required for addition of a side chain to the glycosylphosphatidylinositol (GPI) core structure, affects GPI protein transport, remodeling, and cell wall integrity. J Biol Chem 274:15251-61 (1999) doi:10.1074/jbc.274.21.15251
- Tanaka S et al. Inositol deacylation of glycosylphosphatidylinositol-anchored proteins is mediated by mammalian PGAP1 and yeast Bst1p. J Biol Chem 279:14256-63 (2004) doi:10.1074/jbc.M313755200
- Hong Y et al. Human PIG-U and yeast Cdc91p are the fifth subunit of GPI transamidase that attaches GPI-anchors to proteins. Mol Biol Cell 14:1780-9 (2003) doi:10.1091/mbc.E02-12-0794
- Tanaka S et al. [Biosynthesis of GPI-anchored proteins] Tanpakushitsu Kakusan Koso 48:990-6 (2003)
- Kang JY et al. PIG-V involved in transferring the second mannose in glycosylphosphatidylinositol. J Biol Chem 280:9489-97 (2005) doi:10.1074/jbc.M413867200
- Ashida H et al. Mammalian PIG-X and yeast Pbn1p are the essential components of glycosylphosphatidylinositol-mannosyltransferase I. Mol Biol Cell 16:1439-48 (2005) doi:10.1091/mbc.E04-09-0802
- Fujita M. [Biosynthesis and remodeling of GPI-anchored proteins]. Seikagaku 85:985-95 (2013)
- Kinoshita T. [Biochemistry of glycosylphosphatidylinositol (GPI) anchored proteins]. Seikagaku 86:626-36 (2014)
- Fujita M et al. GPI glycan remodeling by PGAP5 regulates transport of GPI-anchored proteins from the ER to the Golgi. Cell 139:352-65 (2009) doi:10.1016/j.cell.2009.08.040
- Kinoshita T and Fujita M. Biosynthesis of GPI-anchored proteins: special emphasis on GPI lipid remodeling. J Lipid Res 57:6-24 (2016) doi:10.1194/jlr.R063313
